alpha-Linolenic acid metabolism in unclassified Oscillibacter (metagenomic species pangenome msp_0861)
Subsystem of Gut microbiome atlas model msp_0861, a genome-scale metabolic model of unclassified Oscillibacter (metagenomic species pangenome msp_0861). It holds 6 reactions.
The model file names no subsystems; reactions are grouped by the subsystem or pathway that their identifiers have in BiGG, VMH, KEGG or MetaCyc, so a group may be only a fragment of its pathway.

- H2O + trans-2-Enoyl-OPC8-CoA -> 3-Hydroxy-OPC8-CoA in the cytosol. rxn07679 (EC 4.2.1.17, 4.2.1.74), no gene assigned.
- NADH + H+ + 3-Oxo-OPC8-CoA -> NAD + 3-Hydroxy-OPC8-CoA in the cytosol. rxn07680 (EC 1.1.1.35, 1.1.1.211), no gene assigned.
- H2O + trans-2-Enoyl-OPC6-CoA -> 3-Hydroxy-OPC6-CoA in the cytosol. rxn07683 (EC 4.2.1.17, 4.2.1.74), no gene assigned.
- NADH + H+ + 3-Oxo-OPC6-CoA -> NAD + 3-Hydroxy-OPC6-CoA in the cytosol. rxn07684 (EC 1.1.1.35, 1.1.1.211), no gene assigned.
- H2O + trans-2-Enoyl-OPC4-CoA -> 3-Hydroxy-OPC4-CoA in the cytosol. rxn07687 (EC 4.2.1.17, 4.2.1.74), no gene assigned.
- NADH + H+ + 3-Oxo-OPC4-CoA -> NAD + 3-Hydroxy-OPC4-CoA in the cytosol. rxn07688 (EC 1.1.1.35, 1.1.1.211), no gene assigned.